A KEGG organism pathway
Organism: Malus domestica (apple) (Eukaryotes > Plants > Eudicots > Rose family)
The steps and any description are KEGG's general ones. This genome's genes are matched to them by orthology.

## Interactions and regulation (reference wiring, genes placed by orthology)
  The complex of 103447792 [C3ORF10] + 103451098 [CYFIP] activates 103406371 [ARPC5] group (103406371 [ARPC5], 103436535 [ARPC4], 103403090 [ACTR3], 103452057 [ACTR3], 103425775 [ACTR2], 103442115 [ACTR2], 103446025 [ARPC2]).
  103400733 [MAP2K1]/103449823 [MAP2K1] activates 103416057 [ERK] group (103416057 [ERK], 103421855 [ERK], 103447828 [ERK], 139197398 [ERK], 139198383 [ERK]) by phosphorylation.
  The complex of 103447792 [C3ORF10] + 103451098 [CYFIP] activates 103406371 [ARPC5] group.

## Genes
  103402434: shaggy-related protein kinase kappa [K03083; EC 2.7.11.26]
  103430103: shaggy-related protein kinase kappa [K03083; EC 2.7.11.26]
  103400733: mitogen-activated protein kinase kinase 6-like isoform X1 [K04368; EC 2.7.12.2]
  103449823: mitogen-activated protein kinase kinase 6 [K04368; EC 2.7.12.2]
  103416057: mitogen-activated protein kinase homolog NTF6-like [K04371; EC 2.7.11.24]
  103421855: mitogen-activated protein kinase homolog NTF6-like [K04371; EC 2.7.11.24]
  103447828: mitogen-activated protein kinase homolog NTF6-like [K04371; EC 2.7.11.24]
  139197398: mitogen-activated protein kinase homolog NTF6-like [K04371; EC 2.7.11.24]
  139198383: mitogen-activated protein kinase homolog NTF6-like [K04371; EC 2.7.11.24]
  103401061: rac-like GTP-binding protein ARAC1 [K04392]
  103410421: rac-like GTP-binding protein ARAC5 [K04392]
  103421031: rac-like GTP-binding protein 5 [K04392]
  103426885: rac-like GTP-binding protein RAC2 isoform X1 [K04392]
  103449213: rac-like GTP-binding protein ARAC7 [K04392]
  103450367: rac-like GTP-binding protein ARAC5 [K04392]
  103455244: rac-like GTP-binding protein ARAC8 [K04392]
  114819183: rac-like GTP-binding protein ARAC7 [K04392]
  114821314: rac-like GTP-binding protein RAC2 isoform X1 [K04392]
  114825398: rac-like GTP-binding protein 3 [K04392]
  114827581: rac-like GTP-binding protein ARAC3 [K04392]
  103404880: histone acetyltransferase HAC12 [K04498; EC 2.3.1.48]
  103436278: histone acetyltransferase HAC1-like [K04498; EC 2.3.1.48]
  103442866: histone acetyltransferase HAC1-like isoform X1 [K04498; EC 2.3.1.48]
  103443603: LOW QUALITY PROTEIN: histone acetyltransferase HAC1-like [K04498; EC 2.3.1.48]
  103436940: presenilin-like protein At1g08700 [K04505; EC 3.4.23.-]
  103437890: presenilin-like protein At2g29900 [K04505; EC 3.4.23.-]
  108169216: presenilin-like protein At2g29900 [K04505; EC 3.4.23.-]
  103451098: cytoplasmic FMR1 interacting protein [K05749]
  103447792: chromosome 3 open reading frame 10 [K05752]
  103406371: actin-related protein 2/3 complex subunit 5A isoform X1 [K05754]
  103436535: actin related protein 2/3 complex, subunit 4 [K05755]
  103446025: actin-related protein 2/3 complex subunit 2A isoform X1 [K05758]
  103406000: nicastrin [K06171]
  103435455: gamma-secretase subunit APH-1 [K06172]
  103404045: serine/threonine-protein phosphatase PP1 isozyme 2-like [K06269; EC 3.1.3.16]
  103411647: serine/threonine-protein phosphatase PP1-like [K06269; EC 3.1.3.16]
  103411657: serine/threonine-protein phosphatase PP1 [K06269; EC 3.1.3.16]
  103411866: serine/threonine-protein phosphatase PP1 isozyme 4 [K06269; EC 3.1.3.16]
  103433792: serine/threonine-protein phosphatase PP1-like [K06269; EC 3.1.3.16]
  103433904: LOW QUALITY PROTEIN: serine/threonine-protein phosphatase PP1 [K06269; EC 3.1.3.16]
  103434201: serine/threonine-protein phosphatase PP1 isozyme 3-like [K06269; EC 3.1.3.16]
  103435475: serine/threonine-protein phosphatase PP1 isozyme 4 [K06269; EC 3.1.3.16]
  103443245: serine/threonine-protein phosphatase PP1-like [K06269; EC 3.1.3.16]
  103444745: serine/threonine-protein phosphatase PP1-like [K06269; EC 3.1.3.16]
  103450891: serine/threonine-protein phosphatase PP1 isoform X1 [K06269; EC 3.1.3.16]
  103451061: serine/threonine-protein phosphatase PP1 isozyme 3-like [K06269; EC 3.1.3.16]
  114819138: serine/threonine-protein phosphatase PP1 isoform X2 [K06269; EC 3.1.3.16]
  103401608: 14-3-3-like protein GF14 kappa isoform X1 [K06630]
  103409332: LOW QUALITY PROTEIN: 14-3-3-like protein [K06630]
  103410939: 14-3-3-like protein B [K06630]
  103419358: 14-3-3-like protein GF14 kappa [K06630]
  103422932: 14-3-3-like protein GF14 kappa isoform X1 [K06630]
  103425913: 14-3-3-like protein A [K06630]
  103426095: 14-3-3-like protein D isoform X1 [K06630]
  103426670: 14-3-3-like protein D [K06630]
  103432099: 14-3-3-like protein A [K06630]
  103434881: 14-3-3-like protein D [K06630]
  103436336: LOW QUALITY PROTEIN: 14-3-3 protein 7 [K06630]
  103436867: 14-3-3 protein 10-like [K06630]
  103442508: 14-3-3-like protein A [K06630]
  103446322: 14-3-3-like protein D isoform X1 [K06630]
  103446574: 14-3-3 protein 7-like [K06630]
  103448635: 14-3-3-like protein [K06630]
  103449800: 14-3-3-like protein 16R [K06630]
  114827559: 14-3-3-like protein 16R [K06630]
  103409423: MOB kinase activator-like 1B [K06685]
  103425775: actin-related protein 2 isoform X1 [K17260]
  103442115: actin-related protein 2 isoform X2 [K17260]
  103403090: actin-related protein 3-like isoform X1 [K18584]
  103452057: actin-related protein 3 [K18584]
  103406519: leucine-rich repeat protein SHOC2 [K19613]

Name of this pathway: Cadherin signaling - Malus domestica (apple)
KEGG pathway mdm04519
